# Biosynthesis of various plant secondary metabolites - Pedobacter paludisoli MW01-1-1
KEGG pathway pedm00999
Organism: Pedobacter paludisoli MW01-1-1 (Prokaryotes > Bacteria > Bacteroidota > Sphingobacteriales)
Projected from a reference pathway through KEGG orthologs, so not all of it need apply to this organism.
Only part of this genome's gene assignments is listed here.
Class: Metabolism > Biosynthesis of other secondary metabolites

Reactions
* L-Methionine => S-Adenosyl-L-methionine. Orthophosphate + Diphosphate + S-Adenosyl-L-methionine <=> ATP + L-Methionine + H2O (R00177, EC 2.5.1.6). Catalysed by S-adenosylmethionine synthetase: metK (ACJVDK_14625).
